Beta-alanine biosynthesis in Lutzomyia longipalpis

Class: Amino-acid biosynthesis. Proteins placed by automatic annotation (unreviewed entries).

Member: dihydropyrimidine dehydrogenase (NADP(+)) (EC 1.3.1.2). Genes: LLOJ007452 (A0A1B0CRF4)
  5,6-dihydrouracil + NADP(+) = uracil + NADPH + H(+) [RHEA:18093]
